tRNA modification in Archaeoglobus fulgidus DSM 4304

Genome GCF_000008665.1 (Euryarchaeota); 39 of 67 orthologous groups present.

- DusA, tRNA-dihydrouridine synthase (COG0042; EC 1.3.1.91): AF_RS03780 (WP_010878249.1, 249 aa)
- MiaB, tRNA A37 methylthiotransferase MiaB (COG0621; EC 2.8.4.3): AF_RS06300 (WP_048064356.1, 424 aa)
- TsaC, tRNA A37 threonylcarbamoyladenosine synthetase subunit TsaC/SUA5/YrdC (COG0009; EC 2.7.7.87): AF_RS03955 (WP_010878284.1, 309 aa)
- TsaD, tRNA A37 threonylcarbamoyltransferase TsaD (COG0533; EC 2.3.1.234): AF_RS05620 (WP_010878608.1, 323 aa)
- Bud32, tRNA A37 threonylcarbamoyltransferase component Bud32 (COG3642): AF_RS03380 (WP_010878168.1, 195 aa)
- Pcc1, tRNA A37 threonylcarbamoyladenosine modification (KEOPS) complex,  Pcc1 subunit (COG2892): AF_RS05815 (WP_052270479.1, 78 aa)
- Trm11, tRNA G10 N-methylase Trm11 (COG1041; EC 2.1.1.214): AF_RS06350 (WP_010878752.1, 320 aa)
- MnmE, tRNA U34 5-carboxymethylaminomethyl modifying GTPase MnmE/TrmE (COG0486): AF_RS05985 (WP_010878677.1, 211 aa)
- QueC, 7-cyano-7-deazaguanine synthase (queuosine biosynthesis) (COG0603; EC 6.3.4.20): AF_RS02245 (WP_010877949.1, 239 aa)
- QueD, 6-pyruvoyl-tetrahydropterin synthase (COG0720; EC 4.1.2.50): AF_RS02235 (WP_231487579.1, 116 aa)
- QueE, 7-carboxy-7-deazaguanine synthase NrdG/QueE (COG0602; EC:4.3.99.3): AF_RS02240 (WP_010877948.1, 225 aa)
- QueG, Epoxyqueuosine reductase QueG (queuosine biosynthesis) (COG1600; EC 1.17.99.6): AF_RS12150 (WP_010879896.1, 234 aa)
- CCA1, tRNA nucleotidyltransferase (CCA-adding enzyme) (COG1746; EC 2.7.7.72): AF_RS10845 (WP_010879645.1, 437 aa)
- Cgi121, tRNA threonylcarbamoyladenosine modification (KEOPS) complex,  Cgi121 subunit (COG1617): AF_RS02640 (WP_010878026.1, 149 aa)
- Gcd14, tRNA A58 N-methylase Trm61 (COG2519; EC 2.1.1.220): AF_RS01075 (WP_010877727.1, 247 aa)
- Pus10, tRNA U54 and U55 pseudouridine synthase Pus10 (COG1258; EC 5.4.99.25): AF_RS05830 (WP_010878649.1, 357 aa)
- SEN2, tRNA splicing endonuclease subunit SEN34 (COG1676; EC 4.6.1.16): AF_RS04565 (WP_010878400.1, 305 aa)
- SpoU, tRNA G18 (ribose-2'-O)-methylase SpoU (COG0566; EC 2.1.1.34): AF_RS12100 (WP_010879886.1, 224 aa)
- Tan1, tRNA(Ser,Leu) C12 N-acetylase TAN1, contains THUMP domain (COG1818): AF_RS11205 (WP_010879715.1, 352 aa)
- Tgt, Queuine/archaeosine tRNA-ribosyltransferase (COG0343; EC 2.4.2.29): AF_RS02985 (WP_010878092.1, 481 aa), AF_RS07480 (WP_010878982.1, 403 aa)
- TiaS, tRNA(Ile2) C34 agmatinyltransferase TiaS (COG1571; EC 6.3.4.22): AF_RS11385 (WP_010879748.1, 420 aa)
- TilS, tRNA(Ile)-lysidine synthase TilS/MesJ or tRNA-C32 2-thiocytidine synthase TtcA (COG0037; EC 6.3.4.19;EC 2.8.1.-): AF_RS06675 (WP_010878818.1, 287 aa), AF_RS08030 (WP_010879092.1, 304 aa)
- TmcA, tRNA(Met) C34 N-acetyltransferase TmcA (COG1444; EC 2.3.1.193): AF_RS07680 (WP_010879019.1, 765 aa)
- Trm4, tRNA-C34 or C48 C5-methylase Trm4/Trm9 (COG0144; EC:2.1.1.229;EC 2.1.1.-): AF_RS04325 (WP_010878356.1, 317 aa), AF_RS10255 (WP_010879531.1, 324 aa), AF_RS11710 (WP_143274480.1, 428 aa)
- Trm5, tRNA-G37 N-methylase Trm5 (COG2520; EC 2.1.1.228): AF_RS03575 (WP_010878207.1, 273 aa), AF_RS09910 (WP_048064502.1, 329 aa)
- Trm7, tRNA-C32/G34 (ribose-2'-O)-methylase Trm7 (COG0293; EC 2.1.1.205): AF_RS10320 (WP_010879543.1, 191 aa)
- TrmJ, tRNA-C32,U32 (ribose-2'-O)-methylase TrmJ or a related methyltransferase (COG0565; EC 2.1.1.200): AF_RS09055 (WP_048064465.1, 231 aa)
- CmoM, tRNA-U34 5-carboxymethoxyuridine methylase CmoM (COG2227; EC:2.1.1.-): AF_RS11040 (WP_010879683.1, 180 aa), AF_RS12295 (WP_010877560.1, 473 aa), AF_RS12340 (WP_052270463.1, 702 aa)
- TrmO, tRNA (Thr-GGU) A37 N6-methylase (COG1720; EC 2.1.1.-): AF_RS01190 (WP_010877752.1, 139 aa), AF_RS13400 (WP_231487577.1, 374 aa)
- TrmR, tRNA 5-hydroxyU34 O-methylase TrmR/YrrM (COG4122; EC 2.1.1.-): AF_RS01585 (WP_010877819.1, 280 aa)
- TrmY, tRNA pseudouridine-54 N-methylase (COG1901; EC 2.1.1.257): AF_RS05350 (WP_048064324.1, 194 aa)
- Trm1, tRNA-G26 N,N-dimethylase Trm1 (COG1867; EC 2.1.1.216): AF_RS04140 (WP_010878318.1, 349 aa)
- Trm10, tRNA (A,G)9-N-methylase TRM10 (COG2419; EC 2.1.1.218): AF_RS00140 (WP_010877545.1, 339 aa)
- Trm14, tRNA-G6 N2-methylase Trm14 (COG0116; EC 2.1.1.256): AF_RS10950 (WP_010879667.1, 392 aa)
- TruA, tRNA-U38,U39,U40 pseudouridine synthase TruA (COG0101; EC 5.4.99.12): AF_RS08705 (WP_048064445.1, 264 aa)
- TruB, tRNA-U55 pseudouridine synthase TruB (COG0130; EC 5.4.99.25): AF_RS01175 (WP_010877749.1, 325 aa)
- TruD, tRNA(Glu) U13 pseudouridine synthase TruD (COG0585; EC 5.4.99.27): AF_RS08435 (WP_010879173.1, 411 aa)
- Tyw1, Wyosine [tRNA(Phe)-imidazoG37] synthetase (COG0731; EC 4.1.3.44): AF_RS02755 (WP_231487586.1, 204 aa), AF_RS11395 (WP_010879750.1, 298 aa)
- Tyw3, tRNA(Phe) wybutosine-synthesizing methylase Tyw3 (COG1590; EC 2.1.1.282): AF_RS10360 (WP_048064522.1, 195 aa)
Not found in this genome: MiaA (COG0324), MiaE (COG4445), TsaB (COG1214), TsaE (COG0802), TcdA (COG1179), TrmB (COG0220), TrmD (COG0336), MnmA (COG0482), MnmC (COG4121), MnmG (COG0445), PcnB (COG0617), QueA (COG0809), QueFC (COG0780), SelU (COG2603), TadA (COG0590), RluF (COG1187), Thg1 (COG4021), TmcAL (COG1323), Trl1 (COG5324), TrmA (COG2265), TrmFO (COG1206), Dcm (COG0270), CmoB (COG0500), TapT (COG1187), TrmK (COG2384), TrmL (COG0219), TrmN6 (COG4123),  (COG2117)
